Valine, leucine and isoleucine biosynthesis - Spirosoma oryzicola
KEGG pathway soq00290
Organism: Spirosoma oryzicola (Prokaryotes > Bacteria > Bacteroidota > Spirosoma)
Derived from the reference map by orthology, which does not show that the pathway is active here.
Class: Metabolism > Amino acid metabolism

Valine/isoleucine biosynthesis, pyruvate => valine / 2-oxobutanoate => isoleucine (module M00019, complete in this genome):
(1) Pyruvate => (S)-2-Acetolactate. (S)-2-Acetolactate + CO2 <=> 2 Pyruvate (R00226, EC 2.2.1.6). Catalysed by acetolactate synthase I/II/III large subunit: ilvB (LQ777_00710); acetolactate synthase I/III small subunit: ilvN (LQ777_00705).
(2) (S)-2-Acetolactate <=> 3-Hydroxy-3-methyl-2-oxobutanoic acid (R05071, EC 1.1.1.86). Catalysed by ketol-acid reductoisomerase: ilvC (LQ777_00700).
(3) 3-Hydroxy-3-methyl-2-oxobutanoic acid <=> (R)-2,3-Dihydroxy-3-methylbutanoate. (R)-2,3-Dihydroxy-3-methylbutanoate + NADP+ <=> 3-Hydroxy-3-methyl-2-oxobutanoic acid + NADPH + H+ (R04440, EC 1.1.1.86). Catalysed by ketol-acid reductoisomerase: ilvC.
- Alternative to steps 2-3: (S)-2-Acetolactate => (R)-2,3-Dihydroxy-3-methylbutanoate. (R)-2,3-Dihydroxy-3-methylbutanoate + NADP+ <=> (S)-2-Acetolactate + NADPH + H+ (R04439, EC 1.1.1.86). Catalysed by ketol-acid reductoisomerase: ilvC.
(4) (R)-2,3-Dihydroxy-3-methylbutanoate => 3-Methyl-2-oxobutanoic acid. (R)-2,3-Dihydroxy-3-methylbutanoate <=> 3-Methyl-2-oxobutanoic acid + H2O (R04441, EC 4.2.1.9). Catalysed by dihydroxy-acid dehydratase: ilvD (LQ777_00715).
(5) 3-Methyl-2-oxobutanoic acid => L-Valine. L-Valine + 2-Oxoglutarate <=> 3-Methyl-2-oxobutanoic acid + L-Glutamate (R01214, EC 2.6.1.42). Catalysed by branched-chain amino acid aminotransferase: LQ777_00605, LQ777_05115, LQ777_08290.
(6) New starting compound: 2-Oxobutanoate => (S)-2-Aceto-2-hydroxybutanoate. Pyruvate + 2-Oxobutanoate <=> (S)-2-Aceto-2-hydroxybutanoate + CO2 (R08648, EC 2.2.1.6). Catalysed by acetolactate synthase I/II/III large subunit: ilvB; acetolactate synthase I/III small subunit: ilvN.
(7) (S)-2-Aceto-2-hydroxybutanoate <=> (R)-3-Hydroxy-3-methyl-2-oxopentanoate (R05069, EC 1.1.1.86). Catalysed by ketol-acid reductoisomerase: ilvC.
(8) (R)-3-Hydroxy-3-methyl-2-oxopentanoate <=> (R)-2,3-Dihydroxy-3-methylpentanoate. (R)-2,3-Dihydroxy-3-methylpentanoate + NADP+ <=> (R)-3-Hydroxy-3-methyl-2-oxopentanoate + NADPH + H+ (R05068, EC 1.1.1.86). Catalysed by ketol-acid reductoisomerase: ilvC.
(9) (R)-2,3-Dihydroxy-3-methylpentanoate => (S)-3-Methyl-2-oxopentanoic acid. (R)-2,3-Dihydroxy-3-methylpentanoate <=> (S)-3-Methyl-2-oxopentanoic acid + H2O (R05070, EC 4.2.1.9). Catalysed by dihydroxy-acid dehydratase: ilvD.
(10) (S)-3-Methyl-2-oxopentanoic acid => L-Isoleucine. L-Isoleucine + 2-Oxoglutarate <=> (S)-3-Methyl-2-oxopentanoic acid + L-Glutamate (R02199, EC 2.6.1.42). Catalysed by branched-chain amino acid aminotransferase: LQ777_00605, LQ777_05115, LQ777_08290.

Isoleucine biosynthesis, pyruvate => 2-oxobutanoate (module M00535, complete in this genome):
(1) Pyruvate => (R)-2-Methylmalate. Acetyl-CoA + Pyruvate + H2O <=> (R)-2-Methylmalate + CoA (R07399, EC 2.3.3.21). Catalysed by (R)-citramalate synthase: LQ777_00675.
(2) (R)-2-Methylmalate => 2-Methylmaleate. (R)-2-Methylmalate <=> 2-Methylmaleate + H2O (R03896, EC 4.2.1.35). Catalysed by 3-isopropylmalate/(R)-2-methylmalate dehydratase large subunit: leuC (LQ777_00685); 3-isopropylmalate/(R)-2-methylmalate dehydratase small subunit: leuD (LQ777_00680).
(3) 2-Methylmaleate => D-erythro-3-Methylmalate. 2-Methylmaleate + H2O <=> D-erythro-3-Methylmalate (R03898, EC 4.2.1.35). Catalysed by 3-isopropylmalate/(R)-2-methylmalate dehydratase large subunit: leuC; 3-isopropylmalate/(R)-2-methylmalate dehydratase small subunit: leuD.
(4) D-erythro-3-Methylmalate => 2-Oxobutanoate. 2-Oxobutanoate + CO2 + NADH + H+ <=> D-erythro-3-Methylmalate + NAD+ (R00994, EC 1.1.1.85). Catalysed by 3-isopropylmalate dehydrogenase: leuB (LQ777_00670).

Leucine biosynthesis, 2-oxoisovalerate => 2-oxoisocaproate (module M00432, complete in this genome):
(1) 3-Methyl-2-oxobutanoic acid + Acetyl-CoA => alpha-Isopropylmalate. alpha-Isopropylmalate + CoA <=> Acetyl-CoA + 3-Methyl-2-oxobutanoic acid + H2O (R01213, EC 2.3.3.13). Catalysed by 2-isopropylmalate synthase: LQ777_00665.
(2) alpha-Isopropylmalate <=> (2R,3S)-3-Isopropylmalate. alpha-Isopropylmalate <=> 2-Isopropylmaleate + H2O (R03968, EC 4.2.1.33). Catalysed by 3-isopropylmalate/(R)-2-methylmalate dehydratase large subunit: leuC; 3-isopropylmalate/(R)-2-methylmalate dehydratase small subunit: leuD. Then: (2R,3S)-3-Isopropylmalate <=> 2-Isopropylmaleate + H2O (R04001, EC 4.2.1.33). Catalysed by 3-isopropylmalate/(R)-2-methylmalate dehydratase large subunit: leuC; 3-isopropylmalate/(R)-2-methylmalate dehydratase small subunit: leuD.
(3) (2R,3S)-3-Isopropylmalate => 4-Methyl-2-oxopentanoate. (2R,3S)-3-Isopropylmalate + NAD+ <=> (2S)-2-Isopropyl-3-oxosuccinate + NADH + H+ (R04426, EC 1.1.1.85). Catalysed by 3-isopropylmalate dehydrogenase: leuB. Then: 4-Methyl-2-oxopentanoate + CO2 <=> (2S)-2-Isopropyl-3-oxosuccinate (R01652). Non-enzymatic.

Further reactions:
- L-Threonine => 2-Oxobutanoate. L-Threonine <=> 2-Oxobutanoate + Ammonia (R00996, EC 4.3.1.19). Catalysed by threonine dehydratase: ilvA (LQ777_00695).
- 3-Methyl-2-oxobutanoic acid <=> L-Valine. L-Valine + Pyruvate <=> 3-Methyl-2-oxobutanoic acid + L-Alanine (R01215, EC 2.6.1.66). Catalysed by alanine-synthesizing transaminase: LQ777_13895.
- L-Leucine <=> 4-Methyl-2-oxopentanoate. L-Leucine + 2-Oxoglutarate <=> 4-Methyl-2-oxopentanoate + L-Glutamate (R01090, EC 2.6.1.42). Catalysed by branched-chain amino acid aminotransferase: LQ777_00605, LQ777_05115, LQ777_08290.

Compounds on the reference map, across all species:
Pyruvate; Acetyl-CoA; 2-Oxobutanoate; L-Leucine; 3-Methyl-2-oxobutanoic acid; L-Valine; L-Threonine; 4-Methyl-2-oxopentanoate; L-Isoleucine; (S)-3-Methyl-2-oxopentanoic acid; 2-Methylmaleate; alpha-Isopropylmalate; (R)-2-Methylmalate; 2-Isopropylmaleate; 3-Hydroxy-3-methyl-2-oxobutanoic acid; (2S)-2-Isopropyl-3-oxosuccinate; (R)-2,3-Dihydroxy-3-methylbutanoate; (2R,3S)-3-Isopropylmalate; (S)-2-Aceto-2-hydroxybutanoate; (R)-2,3-Dihydroxy-3-methylpentanoate; (S)-2-Acetolactate; D-erythro-3-Methylmalate; (R)-3-Hydroxy-3-methyl-2-oxopentanoate

Modules complete in this genome:
- Valine/isoleucine biosynthesis, pyruvate => valine / 2-oxobutanoate => isoleucine (M00019)
- Isoleucine biosynthesis, pyruvate => 2-oxobutanoate (M00535)
- Isoleucine biosynthesis, threonine => 2-oxobutanoate => isoleucine (M00570)
- Leucine biosynthesis, 2-oxoisovalerate => 2-oxoisocaproate (M00432)

Related pathways:
- Glycine, serine and threonine metabolism; Valine, leucine and isoleucine degradation; Pyruvate metabolism
